# Vancomycin resistance - Streptococcus periodonticum
KEGG pathway spei01502
Organism: Streptococcus periodonticum (Prokaryotes > Bacteria > Bacilli > Streptococcus)
Projected from a reference pathway through KEGG orthologs, so not all of it need apply to this organism.
Class: Human Diseases > Drug resistance: antimicrobial

Genes:
EHW89_06495: D-alanine--D-alanine ligase [K01921; EC 6.3.2.4]
EHW89_07210: alanine racemase [K01775; EC 5.1.1.1]
EHW89_06490: UDP-N-acetylmuramoyl-tripeptide--D-alanyl-D-alanine ligase [K01929; EC 6.3.2.10]
EHW89_01645: phospho-N-acetylmuramoyl-pentapeptide-transferase [K01000; EC 2.7.8.13]
EHW89_02155: UDP-N-acetylglucosamine--N-acetylmuramyl-(pentapeptide) pyrophosphoryl-undecaprenol N-acetylglucosamine transferase [K02563; EC 2.4.1.227]
EHW89_06255: D-alanyl-D-alanine carboxypeptidase family protein [K07260; EC 3.4.17.14]
EHW89_07820: YSIRK-type signal peptide-containing protein [K07260; EC 3.4.17.14]
